MapMan bin: Protein translocation > nucleus > nucleocytoplasmic transport > nuclear pore complex (NPC) > inner ring
Species: Oryza alta
Database: MapMan bin assignment (PLAZA 5.0)
Identifier: 23.5.1.1.2
Parent bin: Protein translocation > nucleus > nucleocytoplasmic transport > nuclear pore complex (NPC)
Child terms with annotated genes: Protein translocation > nucleus > nucleocytoplasmic transport > nuclear pore complex (NPC) > inner ring > scaffold nucleoporin (NUP205) (2); Protein translocation > nucleus > nucleocytoplasmic transport > nuclear pore complex (NPC) > inner ring > scaffold nucleoporin (NUP188) (2); Protein translocation > nucleus > nucleocytoplasmic transport > nuclear pore complex (NPC) > inner ring > scaffold nucleoporin (NUP155) (5); Protein translocation > nucleus > nucleocytoplasmic transport > nuclear pore complex (NPC) > inner ring > scaffold nucleoporin (CPR5) (7)

Protein translocation > nucleus > nucleocytoplasmic transport > nuclear pore complex (NPC) > inner ring > scaffold nucleoporin (NUP205) (2):
GWHGAZTO017052 GWHGAZTO068776

Protein translocation > nucleus > nucleocytoplasmic transport > nuclear pore complex (NPC) > inner ring > scaffold nucleoporin (NUP188) (2):
- GWHGAZTO007694
- GWHGAZTO059885

Protein translocation > nucleus > nucleocytoplasmic transport > nuclear pore complex (NPC) > inner ring > scaffold nucleoporin (NUP155) (5):
- GWHGAZTO038235
- GWHGAZTO001261
- GWHGAZTO087003
- GWHGAZTO001258
- GWHGAZTO001262

Protein translocation > nucleus > nucleocytoplasmic transport > nuclear pore complex (NPC) > inner ring > scaffold nucleoporin (CPR5) (7):
GWHGAZTO006635, GWHGAZTO006645, GWHGAZTO006646, GWHGAZTO006647, GWHGAZTO021005, GWHGAZTO058959, GWHGAZTO072614
